A KEGG organism pathway
Organism: Bradyrhizobium arachidis (Prokaryotes > Bacteria > Alphaproteobacteria > Bradyrhizobium)
Projected from a reference pathway through KEGG orthologs, so not all of it need apply to this organism.

## Reaction sequence 1
Step 1: L-Aspartate => 4-Phospho-L-aspartate. ATP + L-Aspartate <=> ADP + 4-Phospho-L-aspartate (R00480, EC 2.7.2.4). Catalysed by aspartate kinase: WN72_02935, WN72_40685.
Step 2: 4-Phospho-L-aspartate => L-Aspartate 4-semialdehyde. L-Aspartate 4-semialdehyde + Orthophosphate + NADP+ <=> 4-Phospho-L-aspartate + NADPH + H+ (R02291, EC 1.2.1.11). Catalysed by aspartate-semialdehyde dehydrogenase: WN72_01795, WN72_26400.
Step 3: L-Aspartate 4-semialdehyde <=> L-Homoserine. L-Homoserine + NAD+ <=> L-Aspartate 4-semialdehyde + NADH + H+ (R01773, EC 1.1.1.3). Catalysed by homoserine dehydrogenase: WN72_23970. Alternatively: L-Homoserine + NADP+ <=> L-Aspartate 4-semialdehyde + NADPH + H+ (R01775, EC 1.1.1.3). Catalysed by homoserine dehydrogenase: WN72_23970.
Step 4: L-Homoserine => O-Phospho-L-homoserine. ATP + L-Homoserine <=> ADP + O-Phospho-L-homoserine (R01771, EC 2.7.1.39). Catalysed by homoserine kinase type II: WN72_04630.
Step 5: O-Phospho-L-homoserine => L-Threonine. O-Phospho-L-homoserine + H2O <=> L-Threonine + Orthophosphate (R01466, EC 4.2.3.1). Catalysed by threonine synthase: WN72_26860, WN72_41350, WN72_45365.

## Reaction sequence 2
Step 1: 3-Phospho-D-glycerate <=> 3-Phosphonooxypyruvate. 3-Phospho-D-glycerate + NAD+ <=> 3-Phosphonooxypyruvate + NADH + H+ (R01513, EC 1.1.1.95). Catalysed by D-3-phosphoglycerate dehydrogenase / 2-oxoglutarate reductase: WN72_04070, WN72_07545, WN72_16005, WN72_17440, WN72_25965, WN72_37440, WN72_39095, WN72_42080.
Step 2: 3-Phosphonooxypyruvate <=> O-Phospho-L-serine. O-Phospho-L-serine + 2-Oxoglutarate <=> 3-Phosphonooxypyruvate + L-Glutamate (R04173, EC 2.6.1.52). Catalysed by phosphoserine aminotransferase: WN72_42085.
Step 3: O-Phospho-L-serine => L-Serine. O-Phospho-L-serine + H2O <=> L-Serine + Orthophosphate (R00582, EC 3.1.3.3). Catalysed by phosphoserine phosphatase: serB (WN72_37185).

## Reaction sequence 3
Step 1: Glycine + Lipoylprotein <=> [Protein]-S8-aminomethyldihydrolipoyllysine + CO2 (R03425, EC 1.4.4.2). Catalysed by glycine cleavage system P protein (glycine dehydrogenase): WN72_32060.
Step 2: [Protein]-S8-aminomethyldihydrolipoyllysine + Tetrahydrofolate <=> Dihydrolipoylprotein + 5,10-Methylenetetrahydrofolate + Ammonia (R04125, EC 2.1.2.10). Catalysed by glycine cleavage system T protein (aminomethyltransferase): WN72_32045.
Step 3: Dihydrolipoylprotein => Lipoylprotein. Dihydrolipoylprotein + NAD+ <=> Lipoylprotein + NADH + H+ (R03815, EC 1.8.1.4). Catalysed by dihydrolipoyl dehydrogenase: WN72_02045, lpdA (WN72_26865), lpdA (WN72_40120), lpdA (WN72_44355).
Step 4: From the substrate of step 2: Glycine + Tetrahydrofolate => Ammonia + 5,10-Methylenetetrahydrofolate. Glycine + Tetrahydrofolate + NAD+ <=> 5,10-Methylenetetrahydrofolate + Ammonia + CO2 + NADH + H+ (R01221, EC 1.4.1.27). Catalysed by glycine cleavage system P protein (glycine dehydrogenase): WN72_32060; dihydrolipoyl dehydrogenase: WN72_02045, lpdA; glycine cleavage system T protein (aminomethyltransferase): WN72_32045; glycine cleavage system H protein: gcvH (WN72_32050).

## Reaction sequence 4 (genes listed for only part of it)
Step 1: Betaine => N,N-Dimethylglycine. Betaine + NADH + H+ + Oxygen <=> N,N-Dimethylglycine + NAD+ + Formaldehyde + H2O (R13016, EC 1.14.13.251). Catalysed by glycine betaine monooxygenase A: WN72_09765.
Step 2: N,N-Dimethylglycine => Sarcosine. Reaction R01564 or R01565 or R13028. No gene is listed for this step.
Step 3: Sarcosine => Glycine. Reaction R00610 or R12967 or R13029. No gene is listed for this step.
Step 4: Glycine <=> L-Serine. 5,10-Methylenetetrahydrofolate + Glycine + H2O <=> Tetrahydrofolate + L-Serine (R00945, EC 2.1.2.1). Catalysed by glycine hydroxymethyltransferase: glyA (WN72_28045).
Step 5: L-Serine => Pyruvate. L-Serine <=> Pyruvate + Ammonia (R00220, EC 4.3.1.19). Catalysed by threonine dehydratase: WN72_06135, WN72_26625, WN72_32730, WN72_37170.

## Reaction sequence 5 (genes listed for only part of it)
Step 1: Ectoine => N(alpha)-Acetyl-L-2,4-diaminobutyrate. Ectoine + H2O <=> N(alpha)-Acetyl-L-2,4-diaminobutyrate (R09800, EC 3.5.4.44). Catalysed by ectoine hydrolase: WN72_09825.
Step 2: N(alpha)-Acetyl-L-2,4-diaminobutyrate => L-2,4-Diaminobutanoate. Reaction R09801. No gene is listed for this step.
Step 3: L-2,4-Diaminobutanoate => L-Aspartate 4-semialdehyde. L-Glutamate + L-Aspartate 4-semialdehyde <=> 2-Oxoglutarate + L-2,4-Diaminobutanoate (R06977, EC 2.6.1.76). Catalysed by diaminobutyrate-2-oxoglutarate transaminase: ectB (WN72_10175); L-2,4-diaminobutyrate transaminase: WN72_09730.
Step 4: L-Aspartate 4-semialdehyde => L-Aspartate. L-Aspartate 4-semialdehyde + NAD+ + H2O <=> L-Aspartate + NADH + H+ (R09805, EC 1.2.1.-). Catalysed by aspartate-semialdehyde dehydrogenase: WN72_09725.

## Further reactions
5-Hydroxyectoine <=> (2S,3S)-2-Acetamido-3-hydroxy-4-aminobutyrate. 5-Hydroxyectoine + H2O <=> (2S,3S)-2-Acetamido-3-hydroxy-4-aminobutyrate (R13638, EC 3.5.4.44). Catalysed by ectoine hydrolase: WN72_09825.
L-Threonine <=> Glycine. L-Threonine <=> Glycine + Acetaldehyde (R00751, EC 4.1.2.48). Catalysed by threonine aldolase: WN72_31835.
Aminoacetone => Methylglyoxal. Aminoacetone + H2O + Oxygen <=> Methylglyoxal + Ammonia + Hydrogen peroxide (R02529, EC 1.4.3.4). Catalysed by monoamine oxidase: WN72_01570, WN72_43225.
Glycine <=> Glyoxylate. Glycine + 2-Oxoglutarate <=> Glyoxylate + L-Glutamate (R00372, EC 2.6.1.44). Catalysed by alanine-glyoxylate transaminase / serine-glyoxylate transaminase / serine-pyruvate transaminase: WN72_02465, WN72_33515, WN72_33525.
Glycine => Guanidinoacetate. L-Arginine + Glycine <=> L-Ornithine + Guanidinoacetate (R00565, EC 2.1.4.1). Catalysed by glycine amidinotransferase: WN72_28550.
Glycine => 5-Aminolevulinate. Succinyl-CoA + Glycine <=> 5-Aminolevulinate + CoA + CO2 (R00830, EC 2.3.1.37). Catalysed by 5-aminolevulinate synthase: hemA (WN72_45270).
Glycine <=> L-Allothreonine. L-Allothreonine <=> Glycine + Acetaldehyde (R06171, EC 4.1.2.48). Catalysed by threonine aldolase: WN72_31835.
L-Allothreonine => L-2-Amino-3-oxobutanoic acid. L-Allothreonine + NADP+ <=> L-2-Amino-3-oxobutanoic acid + NADPH + H+ (R10851, EC 1.1.1.381). Catalysed by 3-hydroxy acid dehydrogenase / malonic semialdehyde reductase: WN72_39965.
L-Threonine => 2-Oxobutanoate. L-Threonine <=> 2-Oxobutanoate + Ammonia (R00996, EC 4.3.1.19). Catalysed by threonine dehydratase: WN72_06135, WN72_26625, WN72_32730, WN72_37170.
L-Serine <=> Hydroxypyruvate. L-Serine + Pyruvate <=> Hydroxypyruvate + L-Alanine (R00585, EC 2.6.1.51). Catalysed by alanine-glyoxylate transaminase / serine-glyoxylate transaminase / serine-pyruvate transaminase: WN72_02465, WN72_33515, WN72_33525.
L-Serine <=> Glycine. L-Serine + Glyoxylate <=> Hydroxypyruvate + Glycine (R00588, EC 2.6.1.45). Catalysed by alanine-glyoxylate transaminase / serine-glyoxylate transaminase / serine-pyruvate transaminase: WN72_02465, WN72_33515, WN72_33525.
L-Serine => Phosphatidylserine. CDP-diacylglycerol + L-Serine <=> CMP + Phosphatidylserine (R01800, EC 2.7.8.8). Catalysed by CDP-diacylglycerol---serine O-phosphatidyltransferase: WN72_10265, WN72_10375, WN72_20395.
L-Serine => L-Tryptophan. L-Serine + Indoleglycerol phosphate <=> L-Tryptophan + D-Glyceraldehyde 3-phosphate + H2O (R02722, EC 4.2.1.20). Catalysed by tryptophan synthase alpha chain: WN72_00450; tryptophan synthase beta chain: trpB (WN72_00455).
D-Glycerate <=> Hydroxypyruvate. D-Glycerate + NAD+ <=> Hydroxypyruvate + NADH + H+ (R01388, EC 1.1.1.81). Catalysed by glyoxylate/hydroxypyruvate reductase: WN72_06990, WN72_38405.
D-Glycerate <=> Hydroxypyruvate. D-Glycerate + NADP+ <=> Hydroxypyruvate + NADPH + H+ (R01392, EC 1.1.1.79, 1.1.1.81). Catalysed by glyoxylate/hydroxypyruvate reductase: WN72_06990, WN72_38405.
D-Glycerate => 2-Phospho-D-glycerate. D-Glycerate + ATP <=> 2-Phospho-D-glycerate + ADP (R08572, EC 2.7.1.165). Catalysed by glycerate 2-kinase: WN72_06040.
2-Phospho-D-glycerate <=> 3-Phospho-D-glycerate (R01518, EC 5.4.2.11). Catalysed by 2,3-bisphosphoglycerate-dependent phosphoglycerate mutase: WN72_00800.

## Compounds on the reference map, across all species
CO2; Ammonia; Pyruvate; Glycine; Glyoxylate; L-Aspartate; L-Serine; L-Tryptophan; L-Cysteine; Tetrahydrofolate; 2-Oxobutanoate; Choline; 5,10-Methylenetetrahydrofolate; Hydroxypyruvate; L-Threonine; 3-Phospho-D-glycerate; Sarcosine; D-Glycerate; L-Homoserine; Creatine; 5-Aminolevulinate; L-Aspartate 4-semialdehyde; Methylglyoxal; Betaine aldehyde; Guanidinoacetate; 2-Phospho-D-glycerate; Betaine; D-Serine; 1,3-Diaminopropane; O-Phospho-L-serine; N,N-Dimethylglycine; O-Phospho-L-homoserine; [Protein]-S8-aminomethyldihydrolipoyllysine; Aminoacetone; Lipoylprotein; L-Cystathionine; Phosphatidylserine; Dihydrolipoylprotein; 4-Phospho-L-aspartate; (R)-1-Aminopropan-2-ol; 3-Phosphonooxypyruvate; L-2,4-Diaminobutanoate; L-2-Amino-3-oxobutanoic acid; L-Allothreonine; Ectoine; N(gamma)-Acetyldiaminobutyrate; 5-Hydroxyectoine; N(alpha)-Acetyl-L-2,4-diaminobutyrate

The pathway described above: Glycine, serine and threonine metabolism - Bradyrhizobium arachidis
KEGG pathway barh00260
Class: Metabolism > Amino acid metabolism

Serine is derived from 3-phospho-D-glycerate, an intermediate of glycolysis, and glycine is derived from serine. Threonine is an essential amino acid, which animals cannot synthesize. In bacteria and plants, threonine is derived from aspartate.

## Modules complete in this genome
Serine biosynthesis, glycerate-3P => serine (M00020)
Threonine biosynthesis, aspartate => homoserine => threonine (M00018)
Glycine cleavage system (M00621)

## Related pathways
Glycolysis / Gluconeogenesis; Citrate cycle (TCA cycle); Purine metabolism; Alanine, aspartate and glutamate metabolism; Cysteine and methionine metabolism; Valine, leucine and isoleucine biosynthesis; Lysine biosynthesis; Arginine and proline metabolism; Cyanoamino acid metabolism; D-Amino acid metabolism; Glycerophospholipid metabolism; Pyruvate metabolism; Glyoxylate and dicarboxylate metabolism; Propanoate metabolism; Methane metabolism; Porphyrin metabolism; Sulfur metabolism
